A KEGG organism pathway
Organism: Bison bison bison (American bison) (Eukaryotes > Animals > Mammals > Artiodactyla)
The steps and any description are KEGG's general ones. This genome's genes are matched to them by orthology.

Reaction sequence 1
1) L-Lysine => N6-(L-1,3-Dicarboxypropyl)-L-lysine. N6-(L-1,3-Dicarboxypropyl)-L-lysine + NADP+ + H2O <=> L-Lysine + 2-Oxoglutarate + NADPH + H+ (R00716, EC 1.5.1.8). Catalysed by alpha-aminoadipic semialdehyde synthase: AASS (104987236).
2) N6-(L-1,3-Dicarboxypropyl)-L-lysine <=> L-2-Aminoadipate 6-semialdehyde. N6-(L-1,3-Dicarboxypropyl)-L-lysine + NAD+ + H2O <=> L-Glutamate + L-2-Aminoadipate 6-semialdehyde + NADH + H+ (R02313, EC 1.5.1.9). Catalysed by alpha-aminoadipic semialdehyde synthase: AASS.
3) L-2-Aminoadipate 6-semialdehyde => L-2-Aminoadipate. L-2-Aminoadipate 6-semialdehyde + NAD+ + H2O <=> L-2-Aminoadipate + NADH + H+ (R03102, EC 1.2.1.31). Catalysed by aldehyde dehydrogenase family 7 member A1: ALDH7A1 (104993181). Alternatively: L-2-Aminoadipate 6-semialdehyde + NADP+ + H2O <=> L-2-Aminoadipate + NADPH + H+ (R03103, EC 1.2.1.31). Catalysed by aldehyde dehydrogenase family 7 member A1: ALDH7A1.
4) L-2-Aminoadipate <=> 2-Oxoadipate. L-2-Aminoadipate + 2-Oxoglutarate <=> 2-Oxoadipate + L-Glutamate (R01939, EC 2.6.1.39). Catalysed by kynurenine/2-aminoadipate aminotransferase: 104997843, 104997844.
5) 2-Oxoadipate + Enzyme N6-(lipoyl)lysine => [Dihydrolipoyllysine-residue succinyltransferase] S-glutaryldihydrolipoyllysine. 2-Oxoadipate + Enzyme N6-(lipoyl)lysine <=> [Dihydrolipoyllysine-residue succinyltransferase] S-glutaryldihydrolipoyllysine + CO2 (R01940, EC 1.2.4.-). Catalysed by 2-oxoadipate dehydrogenase E1 component: DHTKD1 (104998765). Alternatively: 2-Oxoadipate + Thiamin diphosphate <=> 4-Carboxy-1-hydroxybutyryl-ThPP + CO2 (R13166, EC 1.2.4.-). Catalysed by 2-oxoadipate dehydrogenase E1 component: DHTKD1. Then: 4-Carboxy-1-hydroxybutyryl-ThPP + Enzyme N6-(lipoyl)lysine <=> [Dihydrolipoyllysine-residue succinyltransferase] S-glutaryldihydrolipoyllysine + Thiamin diphosphate (R13167, EC 1.2.4.-). Catalysed by 2-oxoadipate dehydrogenase E1 component: DHTKD1.
6) [Dihydrolipoyllysine-residue succinyltransferase] S-glutaryldihydrolipoyllysine => Glutaryl-CoA. Glutaryl-CoA + Enzyme N6-(dihydrolipoyl)lysine <=> CoA + [Dihydrolipoyllysine-residue succinyltransferase] S-glutaryldihydrolipoyllysine (R02571, EC 2.3.1.61). Catalysed by 2-oxoglutarate dehydrogenase E2 component (dihydrolipoamide succinyltransferase): DLST (105000066).
Alternative to steps 5-6: 2-Oxoadipate => Glutaryl-CoA. 2-Oxoadipate + CoA + NAD+ <=> Glutaryl-CoA + CO2 + NADH + H+ (R01933, EC 1.2.1.-). Catalysed by dihydrolipoyl dehydrogenase: DLD (104989711); 2-oxoglutarate dehydrogenase E2 component (dihydrolipoamide succinyltransferase): DLST; 2-oxoadipate dehydrogenase E1 component: DHTKD1.
7) New starting compound: Enzyme N6-(dihydrolipoyl)lysine => Enzyme N6-(lipoyl)lysine. Enzyme N6-(dihydrolipoyl)lysine + NAD+ <=> Enzyme N6-(lipoyl)lysine + NADH + H+ (R07618, EC 1.8.1.4). Catalysed by dihydrolipoyl dehydrogenase: DLD.
8) From the product of step 6: Glutaryl-CoA => Crotonoyl-CoA. Glutaryl-CoA + Electron-transferring flavoprotein <=> Crotonoyl-CoA + Reduced electron-transferring flavoprotein + CO2 (R02488, EC 1.3.8.6). Catalysed by glutaryl-CoA dehydrogenase: GCDH (104999844).
9) Crotonoyl-CoA => (S)-3-Hydroxybutanoyl-CoA. (S)-3-Hydroxybutanoyl-CoA <=> Crotonoyl-CoA + H2O (R03026, EC 4.2.1.17). Catalysed by enoyl-CoA hydratase: ECHS1 (105001339); enoyl-CoA hydratase / 3-hydroxyacyl-CoA dehydrogenase / 3,2-trans-enoyl-CoA isomerase: EHHADH (104998607); enoyl-CoA hydratase / long-chain 3-hydroxyacyl-CoA dehydrogenase: HADHA (104989051).
10) (S)-3-Hydroxybutanoyl-CoA <=> Acetoacetyl-CoA. (S)-3-Hydroxybutanoyl-CoA + NAD+ <=> Acetoacetyl-CoA + NADH + H+ (R01975, EC 1.1.1.35). Catalysed by 3-hydroxyacyl-CoA dehydrogenase: 104994372, HADH (105002091); enoyl-CoA hydratase / 3-hydroxyacyl-CoA dehydrogenase / 3,2-trans-enoyl-CoA isomerase: EHHADH.

Further reactions
Acetoacetyl-CoA => Acetyl-CoA. 2 Acetyl-CoA <=> CoA + Acetoacetyl-CoA (R00238, EC 2.3.1.9). Catalysed by acetyl-CoA C-acetyltransferase: ACAT1 (105005009), ACAT2 (104989285).
L-Pipecolate => (S)-2,3,4,5-Tetrahydropyridine-2-carboxylate. L-Pipecolate + Oxygen <=> (S)-2,3,4,5-Tetrahydropyridine-2-carboxylate + Hydrogen peroxide (R02204, EC 1.5.3.7). Catalysed by sarcosine oxidase / L-pipecolate oxidase: PIPOX (105003935).
Protein lysine => Procollagen 5-hydroxy-L-lysine. Protein lysine + 2-Oxoglutarate + Oxygen <=> Procollagen 5-hydroxy-L-lysine + Succinate + CO2 (R03376, EC 1.14.11.4). Catalysed by procollagen-lysine,2-oxoglutarate 5-dioxygenase 1: PLOD1 (104995831); procollagen-lysine,2-oxoglutarate 5-dioxygenase 2: PLOD2 (105001761); lysyl hydroxylase/galactosyltransferase/glucosyltransferase: PLOD3 (104998970).
Procollagen 5-hydroxy-L-lysine => 5-(D-Galactosyloxy)-L-lysine-procollagen. UDP-alpha-D-galactose + Procollagen 5-hydroxy-L-lysine <=> UDP + 5-(D-Galactosyloxy)-L-lysine-procollagen (R03380, EC 2.4.1.50). Catalysed by collagen beta-1,O-galactosyltransferase: COLGALT2 (104998108), COLGALT1 (104992678); lysyl hydroxylase/galactosyltransferase/glucosyltransferase: PLOD3.
L-Hydroxylysine => 5-Phosphooxy-L-lysine. GTP + L-Hydroxylysine <=> GDP + 5-Phosphooxy-L-lysine (R03378, EC 2.7.1.81). Catalysed by hydroxylysine kinase: HYKK (104990947).
5-Phosphooxy-L-lysine => L-2-Aminoadipate 6-semialdehyde. 5-Phosphooxy-L-lysine + H2O <=> L-2-Aminoadipate 6-semialdehyde + Ammonia + Orthophosphate (R10270, EC 4.2.3.134). Catalysed by 5-phosphonooxy-L-lysine phospho-lyase: PHYKPL (104993314).
Protein lysine => Protein N6-methyl-L-lysine. Protein lysine + S-Adenosyl-L-methionine <=> Protein N6-methyl-L-lysine + S-Adenosyl-L-homocysteine (R03875, EC 2.1.1.354, 2.1.1.355, 2.1.1.356, 2.1.1.357, 2.1.1.359, 2.1.1.360, 2.1.1.361, 2.1.1.364, 2.1.1.367, 2.1.1.370, 2.1.1.371, 2.1.1.60). Catalysed by [histone H3]-lysine9 N-methyltransferase (ecotropic virus integration site 1 protein): MECOM (104985176); [histone H3]-lysine4 N-trimethyltransferase ASH1L: ASH1L (104987397); [histone H3]-lysine4 N-trimethyltransferase MLL1: KMT2A (104981499); [histone H3]-lysine4 N-trimethyltransferase MLL2: KMT2D (105001687); [histone H3]-lysine4 N-trimethyltransferase MLL3: KMT2C (105001180); [histone H3]-lysine4 N-trimethyltransferase MLL5: KMT2E (104989687); [histone H3]-lysine9 N-trimethyltransferase SUV39H: SUV39H2 (105003032); [histone H3]-lysine9 N-trimethyltransferase EHMT: EHMT1 (104981276), EHMT2 (104983802); [histone H3]-lysine4 N-trimethyltransferase SETD1: SETD1A (104986763), SETD1B (104989678); [histone H3]-lysine36 N-trimethyltransferase: SETD2 (105004686); [histone H3]-lysine4 N-dimethyltransferase / [histone H3]-lysine27 N-dimethyltransferase: NSD3 (104987721); [histone H3]-lysine4/36 N-trimethyltransferase SMYD: SMYD2 (104998102), SMYD1 (105004590), SMYD3 (104997918); [histone H3]-lysine79 N-trimethyltransferase: DOT1L (104979876); [histone H4]-lysine20 N-methyltransferase SETD8: KMT5A (104989668); [histone H3]-lysine27 N-trimethyltransferase EZH2: EZH2 (104991414); [histone H3]-lysine4 N-methyltransferase: SETD7 (104981281); [histone H3]-lysine9 N-trimethyltransferase PRDM2: PRDM2 (104995972); [histone H3]-lysine36 N-dimethyltransferase SETMAR: 104984974, 104991586; [histone H3]-lysine4 N-trimethyltransferase MLL4: KMT2B (104995419); [histone H3]-lysine36 N-dimethyltransferase NSD1: NSD1 (104993340); [histone H3]-lysine27 N-trimethyltransferase EZH1: EZH1 (104990428); [histone H3]-lysine9 N-trimethyltransferase SETDB2: SETDB2 (104985497); calmodulin-lysine N-methyltransferase: 104987620; [histone H4]-lysine20 N-methyltransferase PRDM6: PRDM6 (104993167); [histone H3]-lysine4 N-trimethyltransferase PRDM7/9: 104993967, 104983753; [histone H3]-lysine9 N-methyltransferase: PRDM16 (104995911).
Protein N6-methyl-L-lysine => Protein N6,N6-dimethyl-L-lysine. S-Adenosyl-L-methionine + Protein N6-methyl-L-lysine <=> S-Adenosyl-L-homocysteine + Protein N6,N6-dimethyl-L-lysine (R04866, EC 2.1.1.354, 2.1.1.355, 2.1.1.356, 2.1.1.357, 2.1.1.359, 2.1.1.360, 2.1.1.362, 2.1.1.370, 2.1.1.371, 2.1.1.60). Catalysed by [histone H3]-lysine4 N-trimethyltransferase ASH1L: ASH1L; [histone H3]-lysine4 N-trimethyltransferase MLL1: KMT2A; [histone H3]-lysine4 N-trimethyltransferase MLL2: KMT2D; [histone H3]-lysine4 N-trimethyltransferase MLL3: KMT2C; [histone H3]-lysine4 N-trimethyltransferase MLL5: KMT2E; [histone H3]-lysine9 N-trimethyltransferase SUV39H: SUV39H2; [histone H3]-lysine9 N-trimethyltransferase EHMT: EHMT1, EHMT2; [histone H3]-lysine4 N-trimethyltransferase SETD1: SETD1A, SETD1B; [histone H3]-lysine36 N-trimethyltransferase: SETD2; [histone H3]-lysine4 N-dimethyltransferase / [histone H3]-lysine27 N-dimethyltransferase: NSD3; [histone H3]-lysine4/36 N-trimethyltransferase SMYD: SMYD2, SMYD1, SMYD3; [histone H3]-lysine79 N-trimethyltransferase: DOT1L; [histone H4]-N-methyl-L-lysine20 N-methyltransferase: KMT5B (104986946), KMT5C (104997708); [histone H3]-lysine27 N-trimethyltransferase EZH2: EZH2; [histone H3]-lysine9 N-trimethyltransferase PRDM2: PRDM2; [histone H3]-lysine36 N-dimethyltransferase SETMAR: 104984974, 104991586; [histone H3]-lysine4 N-trimethyltransferase MLL4: KMT2B; [histone H3]-lysine36 N-dimethyltransferase NSD1: NSD1; [histone H3]-lysine27 N-trimethyltransferase EZH1: EZH1; [histone H3]-lysine9 N-trimethyltransferase SETDB2: SETDB2; calmodulin-lysine N-methyltransferase: 104987620; [histone H3]-lysine4 N-trimethyltransferase PRDM7/9: 104993967, 104983753.
Protein N6,N6-dimethyl-L-lysine => Protein N6,N6,N6-trimethyl-L-lysine. S-Adenosyl-L-methionine + Protein N6,N6-dimethyl-L-lysine <=> S-Adenosyl-L-homocysteine + Protein N6,N6,N6-trimethyl-L-lysine (R04867, EC 2.1.1.354, 2.1.1.355, 2.1.1.356, 2.1.1.359, 2.1.1.360, 2.1.1.366, 2.1.1.60). Catalysed by [histone H3]-lysine4 N-trimethyltransferase ASH1L: ASH1L; [histone H3]-lysine4 N-trimethyltransferase MLL1: KMT2A; [histone H3]-lysine4 N-trimethyltransferase MLL2: KMT2D; [histone H3]-lysine4 N-trimethyltransferase MLL3: KMT2C; [histone H3]-lysine4 N-trimethyltransferase MLL5: KMT2E; [histone H3]-lysine9 N-trimethyltransferase SUV39H: SUV39H2; [histone H3]-lysine9 N-trimethyltransferase EHMT: EHMT1, EHMT2; [histone H3]-N6,N6-dimethyl-lysine9 N-methyltransferase: SETDB1 (104987649); [histone H3]-lysine4 N-trimethyltransferase SETD1: SETD1A, SETD1B; [histone H3]-lysine36 N-trimethyltransferase: SETD2; [histone H3]-lysine4 N-dimethyltransferase / [histone H3]-lysine27 N-dimethyltransferase: NSD3; [histone H3]-lysine4/36 N-trimethyltransferase SMYD: SMYD2, SMYD1, SMYD3; [histone H3]-lysine79 N-trimethyltransferase: DOT1L; [histone H3]-lysine27 N-trimethyltransferase EZH2: EZH2; [histone H3]-lysine9 N-trimethyltransferase PRDM2: PRDM2; [histone H3]-lysine4 N-trimethyltransferase MLL4: KMT2B; [histone H3]-lysine36 N-dimethyltransferase NSD1: NSD1; [histone H3]-lysine27 N-trimethyltransferase EZH1: EZH1; [histone H3]-lysine9 N-trimethyltransferase SETDB2: SETDB2; calmodulin-lysine N-methyltransferase: 104987620; [histone H3]-lysine4 N-trimethyltransferase PRDM7/9: 104993967, 104983753.
4-Trimethylammoniobutanal => 4-Trimethylammoniobutanoate. 4-Trimethylammoniobutanal + NAD+ + H2O <=> 4-Trimethylammoniobutanoate + NADH + H+ (R03283, EC 1.2.1.3, 1.2.1.47). Catalysed by aldehyde dehydrogenase (NAD+): ALDH2 (104980043), ALDH1B1 (104993705), ALDH3A2 (104990677); aldehyde dehydrogenase family 9 member A1: ALDH9A1 (104997306); aldehyde dehydrogenase family 7 member A1: ALDH7A1.
4-Trimethylammoniobutanoate => Carnitine. 4-Trimethylammoniobutanoate + 2-Oxoglutarate + Oxygen <=> Carnitine + Succinate + CO2 (R02397, EC 1.14.11.1). Catalysed by gamma-butyrobetaine dioxygenase: BBOX1 (104982422).

Compounds on the reference map, across all species
Acetyl-CoA; 2-Oxoglutarate; Glycine; Succinate; L-Lysine; Thiamin diphosphate; Butanoyl-CoA; Acetoacetate; 2-Oxoadipate; Acetoacetyl-CoA; L-Pipecolate; 5-Aminopentanoate; N6-(L-1,3-Dicarboxypropyl)-L-lysine; (S)-2,3,4,5-Tetrahydropyridine-2-carboxylate; Carnitine; Glutarate; Glutaryl-CoA; D-Lysine; Crotonoyl-CoA; L-2-Aminoadipate; 5-Aminopentanamide; (R)-2-Hydroxyglutarate; (3S)-3,6-Diaminohexanoate; (S)-3-Hydroxybutanoyl-CoA; 4-Trimethylammoniobutanal; 4-Trimethylammoniobutanoate; (3S,5S)-3,5-Diaminohexanoate; Procollagen 5-hydroxy-L-lysine; (3S)-3-Hydroxy-N6,N6,N6-trimethyl-L-lysine; Cadaverine; Protein lysine; N6-Acetyl-L-lysine; 5-Acetamidopentanoate; (S)-2-Hydroxyglutarate; 6-Amino-2-oxohexanoate; 5-Oxopentanoate; 5-Phosphooxy-L-lysine; (S)-5-Amino-3-oxohexanoic acid; N6,N6,N6-Trimethyl-L-lysine; D-Lysopine; L-2-Aminoadipate 6-semialdehyde; Delta1-Piperideine-2-carboxylate; 5-(D-Galactosyloxy)-L-lysine-procollagen; (2R,5S)-2,5-Diaminohexanoate; L-3-Aminobutyryl-CoA; Protein N6-methyl-L-lysine; Protein N6,N6-dimethyl-L-lysine; Protein N6,N6,N6-trimethyl-L-lysine; 6-Acetamido-2-oxohexanoate; 2-Amino-5-oxohexanoate; [Dihydrolipoyllysine-residue succinyltransferase] S-glutaryldihydrolipoyllysine; 5-Aminopentanal; Enzyme N6-(lipoyl)lysine; Enzyme N6-(dihydrolipoyl)lysine; L-Hydroxylysine; 4-Carboxy-1-hydroxybutyryl-ThPP

This pathway is Lysine degradation - Bison bison bison (American bison).
KEGG pathway bbis00310
Class: Metabolism > Amino acid metabolism

Modules complete in this genome
Lysine degradation, lysine => saccharopine => acetoacetyl-CoA (M00032)

Related pathways
Citrate cycle (TCA cycle); Biotin metabolism
